Galactose metabolism in Chitinophaga agri

Class: Carbohydrate metabolism. Proteins placed by automatic annotation (unreviewed entries).

Member: UDP-glucose--hexose-1-phosphate uridylyltransferase (EC 2.7.7.12). Genes: GWR21_22800 (A0A6B9ZKG8)
  alpha-D-galactose 1-phosphate + UDP-alpha-D-glucose = alpha-D-glucose 1-phosphate + UDP-alpha-D-galactose [RHEA:13989]
Member: UDP-glucose 4-epimerase (EC 5.1.3.2). Genes: galE (GWR21_16715, A0A6B9ZFM4)
  UDP-alpha-D-glucose = UDP-alpha-D-galactose [RHEA:22168]
